NAD(+) biosynthesis in Pontibacter oryzae

Class: Cofactor biosynthesis. Proteins placed by automatic annotation (unreviewed entries).

Sub-pathway: nicotinate D-ribonucleotide from nicotinate
Step 1 of 1: nicotinate phosphoribosyltransferase (EC 6.3.4.21). Genes: D1627_16450 (A0A399RVD0)
  5-phospho-alpha-D-ribose 1-diphosphate + nicotinate + ATP + H2O = nicotinate beta-D-ribonucleotide + ADP + phosphate + diphosphate [RHEA:36163]

Sub-pathway: deamido-NAD(+) from nicotinate D-ribonucleotide
Step 1 of 1: nicotinate-nucleotide adenylyltransferase (EC 2.7.7.18). Genes: nadD (D1627_13000, A0A399RXP9)
  nicotinate beta-D-ribonucleotide + ATP + H(+) = deamido-NAD(+) + diphosphate [RHEA:22860]

Sub-pathway: NAD(+) from deamido-NAD(+) (L-Gln route)
Step 1 of 1: NAD(+) synthase (glutamine-hydrolyzing) (EC 6.3.5.1). Genes: nadE (D1627_18010, A0A399RQZ6)
  deamido-NAD(+) + L-glutamine + ATP + H2O = L-glutamate + AMP + diphosphate + NAD(+) + H(+) [RHEA:24384]

Sub-pathway: quinolinate from L-kynurenine
Step 1 of 3: kynurenine 3-monooxygenase (EC 1.14.13.9). Genes: kmo (D1627_11815, A0A399S5W5)
  L-kynurenine + NADPH + O2 + H(+) = 3-hydroxy-L-kynurenine + NADP(+) + H2O [RHEA:20545]
Step 2 of 3: kynureninase (EC 3.7.1.3). Genes: kynU (D1627_11780, A0A399S7J0)
  3-hydroxy-L-kynurenine + H2O = 3-hydroxyanthranilate + L-alanine + H(+) [RHEA:25143]
  L-kynurenine + H2O = anthranilate + L-alanine + H(+) [RHEA:16813]
Step 3 of 3: 3-hydroxyanthranilate 3,4-dioxygenase (EC 1.13.11.6). Genes: nbaC (D1627_11765, A0A399S851)
  3-hydroxyanthranilate + O2 = (2Z,4Z)-2-amino-3-carboxymuconate 6-semialdehyde [RHEA:17953]

Not placed at a step:
Other members. Genes: nadC (D1627_10720, A0A399S5A3)
